AMP biosynthesis via salvage pathway in Bergeriella denitrificans

Class: Purine metabolism. Proteins placed by automatic annotation (unreviewed entries).

Sub-pathway: AMP from ADP
Step 1 of 1: adenylate kinase (EC 2.7.4.3). Genes: adk (NCTC10295_01146, A0A378UIS5)
  AMP + ATP = 2 ADP [RHEA:12973]

Sub-pathway: AMP from adenine
Step 1 of 1: adenine phosphoribosyltransferase (EC 2.4.2.7). Genes: apt (NCTC10295_00785, A0A378UFT8)
  AMP + diphosphate = 5-phospho-alpha-D-ribose 1-diphosphate + adenine [RHEA:16609]
